Organism: Marinobacterium mangrovicola. Proteins placed by automatic annotation (unreviewed entries).

Sub-pathway: L-leucine from 3-methyl-2-oxobutanoate
Step 1 of 4: 2-isopropylmalate synthase (EC 2.3.3.13). Genes: leuA (CLV83_3534, A0A4R1GED8), leuA (CLV83_1754, A0A4R1GFC3)
  3-methyl-2-oxobutanoate + acetyl-CoA + H2O = (2S)-2-isopropylmalate + CoA + H(+) [RHEA:21524]
Step 2 of 4: 3-isopropylmalate dehydratase (EC 4.2.1.33). Genes: leuC (CLV83_1554, A0A4R1GLP7), leuD (CLV83_1553, A0A4R1GQ00)
  (2R,3S)-3-isopropylmalate = (2S)-2-isopropylmalate [RHEA:32287]
Step 3 of 4: 3-isopropylmalate dehydrogenase (EC 1.1.1.85). Genes: leuB (CLV83_1552, A0A4R1GY84)
  (2R,3S)-3-isopropylmalate + NAD(+) = 4-methyl-2-oxopentanoate + CO2 + NADH [RHEA:32271]
Step 4 of 4: branched-chain-amino-acid transaminase (EC 2.6.1.42). Genes: CLV83_0037 (A0A4V6ND97)
  L-isoleucine + 2-oxoglutarate = (S)-3-methyl-2-oxopentanoate + L-glutamate [RHEA:24801]
  L-valine + 2-oxoglutarate = 3-methyl-2-oxobutanoate + L-glutamate [RHEA:24813]
  L-leucine + 2-oxoglutarate = 4-methyl-2-oxopentanoate + L-glutamate [RHEA:18321]

Pathway: L-leucine biosynthesis (amino-acid biosynthesis) in Marinobacterium mangrovicola.
